Gut microbiome atlas model msp_1199: Glycerophospholipid metabolism
Organism: unclassified Clostridiales 5 (metagenomic species pangenome msp_1199)
12 reactions.
The model file names no subsystems; reactions are grouped by the subsystem or pathway that their identifiers have in BiGG, VMH, KEGG or MetaCyc, so a group may be only a fragment of its pathway.

1. sn-Glycero-3-phosphocholine glycerophosphohydrolase, EC 3.1.4.2, 3.1.4.46
   H2O + Glycerophosphocholine → Glycerol-3-phosphate + Choline  (cytosol)

2. sn-Glycerol-3-phosphate:(acceptor) 2-oxidoreductase, EC 1.1.99.5
   FAD + Glycerol-3-phosphate ⇌ Glycerone-phosphate + FADH2  (cytosol)

3. sn-Glycerol-3-phosphate:NADP+ 2-oxidoreductase, EC 1.1.1.261, 1.1.1.94
   NADPH + H+ + Glycerone-phosphate → NADP + Glycerol-3-phosphate  (cytosol)

4. CDPdiacylglycerol:sn-glycerol-3-phosphate 3-phosphatidyltransferase, EC 2.7.8.5
   Glycerol-3-phosphate + CDP-diacylglycerol → CMP + Phosphatidylglycerophosphate  (cytosol)

5. Phosphatidylglycerophosphate phosphohydrolase, EC 3.1.3.27
   H2O + Phosphatidylglycerophosphate → Phosphate + H+ + Phosphatidylglycerol  (cytosol)

6. rxn06081, EC 2.7.8.-
   CDP-diacylglycerol + Phosphatidylglycerol → CMP + Cardiolipin  (cytosol)

7. sn-Glycero-3-phosphoethanolamine glycerophosphohydrolase, EC 3.1.4.2, 3.1.4.46
   H2O + Glycerophosphoethanolamine → Glycerol-3-phosphate + Aminoethanol  (cytosol)

8. CTP:phosphatidate cytidyltransferase, EC 2.7.7.41
   CTP + 1,2-diacyl-sn-glycerol 3-phosphate ⇌ PPi + CDP-diacylglycerol  (cytosol)

9. Phsophatidyl-L-serine carboxy-lyase, EC 4.1.1.65
   H+ + ps_BS → CO2 + Phosphatidylethanolamine  (cytosol)

10. S-Adenosyl-L-methionine:phosphatidylethanolamine N-methyltransferase, EC 2.1.1.17
   S-Adenosyl-L-methionine + Phosphatidylethanolamine → S-Adenosyl-homocysteine + H+ + Phosphatidyl-N-methylethanolamine  (cytosol)

11. S-Adenosyl-L-methionine:phosphatidyl-N-methylethanolamine, EC 2.1.1.71
   S-Adenosyl-homocysteine + H+ + Lecithin → S-Adenosyl-L-methionine + Phosphatidyl-N-dimethylethanolamine  (cytosol)

12. S-Adenosyl-L-methionine:phosphatidyl-N-methylethanolamine, EC 2.1.1.71
   S-Adenosyl-L-methionine + Phosphatidyl-N-methylethanolamine ⇌ S-Adenosyl-homocysteine + Phosphatidyl-N-dimethylethanolamine  (cytosol)